Pathway: Pentose phosphate pathway - Suicoccus acidiformans
KEGG pathway abae00030
Organism: Suicoccus acidiformans (Prokaryotes > Bacteria > Bacilli > Suicoccus)
Projected from a reference pathway through KEGG orthologs, so not all of it need apply to this organism.
Class: Metabolism > Carbohydrate metabolism

Pentose phosphate pathway, oxidative phase, glucose-6P => ribulose-5P (module M00006, complete in this genome)
1. beta-D-Glucose 6-phosphate => D-Glucono-1,5-lactone 6-phosphate. beta-D-Glucose 6-phosphate + NADP+ <=> D-Glucono-1,5-lactone 6-phosphate + NADPH + H+ (R02736, EC 1.1.1.363, 1.1.1.49). Catalysed by glucose-6-phosphate 1-dehydrogenase: CL176_07755. Alternatively: beta-D-Glucose 6-phosphate + NAD+ <=> D-Glucono-1,5-lactone 6-phosphate + NADH + H+ (R10907, EC 1.1.1.363). Catalysed by glucose-6-phosphate 1-dehydrogenase: CL176_07755.
2. D-Glucono-1,5-lactone 6-phosphate => 6-Phospho-D-gluconate. D-Glucono-1,5-lactone 6-phosphate + H2O <=> 6-Phospho-D-gluconate (R02035, EC 3.1.1.31). Catalysed by 6-phosphogluconolactonase: CL176_02610, CL176_08275.
3. 6-Phospho-D-gluconate => D-Ribulose 5-phosphate. 6-Phospho-D-gluconate + NADP+ <=> D-Ribulose 5-phosphate + CO2 + NADPH + H+ (R01528, EC 1.1.1.44). Catalysed by 6-phosphogluconate dehydrogenase: CL176_01995, CL176_07675. Alternatively: 6-Phospho-D-gluconate + NAD+ <=> D-Ribulose 5-phosphate + CO2 + NADH + H+ (R10221, EC 1.1.1.343). Catalysed by 6-phosphogluconate dehydrogenase: CL176_01995, CL176_07675.

Pentose phosphate pathway (Pentose phosphate cycle) (module M00004, partly present)
1. beta-D-Glucose 6-phosphate => D-Glucono-1,5-lactone 6-phosphate. Reaction R02736 (CL176_07755), as in step 1 of module M00006. Alternatively: Reaction R10907 (CL176_07755), as in step 1 of module M00006.
2. D-Glucono-1,5-lactone 6-phosphate => 6-Phospho-D-gluconate. Reaction R02035 (CL176_02610, CL176_08275), as in step 2 of module M00006.
3. 6-Phospho-D-gluconate => D-Ribulose 5-phosphate. Reaction R01528 (CL176_01995, CL176_07675), as in step 3 of module M00006. Alternatively: Reaction R10221 (CL176_01995, CL176_07675), as in step 3 of module M00006.
4. D-Ribulose 5-phosphate <=> D-Xylulose 5-phosphate (R01529, EC 5.1.3.1). Catalysed by ribulose-phosphate 3-epimerase: CL176_06050.
5. From the product of step 3: D-Ribulose 5-phosphate <=> D-Ribose 5-phosphate. D-Ribose 5-phosphate <=> D-Ribulose 5-phosphate (R01056, EC 5.3.1.6). Catalysed by ribose 5-phosphate isomerase A: CL176_10750; ribose 5-phosphate isomerase B: rpiB (CL176_02015).
6. D-Ribose 5-phosphate + D-Xylulose 5-phosphate <=> Sedoheptulose 7-phosphate + D-Glyceraldehyde 3-phosphate. Sedoheptulose 7-phosphate + D-Glyceraldehyde 3-phosphate <=> D-Ribose 5-phosphate + D-Xylulose 5-phosphate (R01641, EC 2.2.1.1). Catalysed by transketolase: tkt (CL176_01840), tkt (CL176_02560).
7. Sedoheptulose 7-phosphate + D-Glyceraldehyde 3-phosphate <=> D-Erythrose 4-phosphate + D-Fructose 6-phosphate. Reaction R08575. No gene is listed for this step.
8. D-Erythrose 4-phosphate + D-Xylulose 5-phosphate <=> D-Fructose 6-phosphate + D-Glyceraldehyde 3-phosphate. D-Fructose 6-phosphate + D-Glyceraldehyde 3-phosphate <=> D-Erythrose 4-phosphate + D-Xylulose 5-phosphate (R01067, EC 2.2.1.1). Catalysed by transketolase: tkt.
9. D-Fructose 6-phosphate <=> alpha-D-Glucose 6-phosphate. alpha-D-Glucose 6-phosphate <=> D-Fructose 6-phosphate (R13199, EC 5.3.1.9). Catalysed by glucose-6-phosphate isomerase: CL176_03980.
10. alpha-D-Glucose 6-phosphate <=> beta-D-Glucose 6-phosphate (R02739, EC 5.3.1.9). Catalysed by glucose-6-phosphate isomerase: CL176_03980.

Further reactions
- D-Fructose 6-phosphate => D-Fructose 1,6-bisphosphate. ATP + D-Fructose 6-phosphate <=> ADP + D-Fructose 1,6-bisphosphate (R00756, EC 2.7.1.11). Catalysed by 6-phosphofructokinase 1: CL176_01835, pfkA (CL176_07525).
- D-Fructose 1,6-bisphosphate <=> D-Glyceraldehyde 3-phosphate. D-Fructose 1,6-bisphosphate <=> Glycerone phosphate + D-Glyceraldehyde 3-phosphate (R01068, EC 4.1.2.13). Catalysed by fructose-bisphosphate aldolase, class I: CL176_08665.
- 2-Dehydro-3-deoxy-6-phospho-D-gluconate <=> D-Glyceraldehyde 3-phosphate + Pyruvate (R05605, EC 4.1.2.14). Catalysed by 2-dehydro-3-deoxyphosphogluconate aldolase / (4S)-4-hydroxy-2-oxoglutarate aldolase: CL176_01950.
- D-Ribose 5-phosphate <=> 5-Phospho-alpha-D-ribose 1-diphosphate. ATP + D-Ribose 5-phosphate <=> AMP + 5-Phospho-alpha-D-ribose 1-diphosphate (R01049, EC 2.7.6.1). Catalysed by ribose-phosphate pyrophosphokinase: CL176_02625, CL176_11605.
- 2-Dehydro-3-deoxy-D-gluconate => 2-Dehydro-3-deoxy-6-phospho-D-gluconate. ATP + 2-Dehydro-3-deoxy-D-gluconate <=> ADP + 2-Dehydro-3-deoxy-6-phospho-D-gluconate (R01541, EC 2.7.1.45). Catalysed by 2-dehydro-3-deoxygluconokinase: CL176_01935.
- D-Xylulose 5-phosphate => D-Glyceraldehyde 3-phosphate. D-Xylulose 5-phosphate + Orthophosphate <=> Acetyl phosphate + D-Glyceraldehyde 3-phosphate + H2O (R01621, EC 4.1.2.9). Catalysed by xylulose-5-phosphate/fructose-6-phosphate phosphoketolase: CL176_01850.
- D-Fructose 1,6-bisphosphate => D-Fructose 6-phosphate. D-Fructose 1,6-bisphosphate + H2O <=> D-Fructose 6-phosphate + Orthophosphate (R00762, EC 3.1.3.11). Catalysed by fructose-1,6-bisphosphatase III: CL176_10640.
- alpha-D-Glucose 6-phosphate <=> beta-D-Fructose 6-phosphate (R02740, EC 5.3.1.9). Catalysed by glucose-6-phosphate isomerase: CL176_03980.
- D-Ribose <=> D-Ribose 5-phosphate. ATP + D-Ribose <=> ADP + D-Ribose 5-phosphate (R01051, EC 2.7.1.15). Catalysed by ribokinase: CL176_02285, rbsK (CL176_11565).
- alpha-D-Ribose 1-phosphate <=> D-Ribose 5-phosphate (R01057, EC 5.4.2.2, 5.4.2.7). Catalysed by phosphoglucomutase: CL176_11430; phosphopentomutase: deoB (CL176_07505).
- 2-Deoxy-D-ribose 1-phosphate <=> 2-Deoxy-D-ribose 5-phosphate (R02749, EC 5.4.2.7). Catalysed by phosphopentomutase: deoB.
- 2-Deoxy-D-ribose 5-phosphate <=> D-Glyceraldehyde 3-phosphate. 2-Deoxy-D-ribose 5-phosphate <=> D-Glyceraldehyde 3-phosphate + Acetaldehyde (R01066, EC 4.1.2.4). Catalysed by deoxyribose-phosphate aldolase: deoC (CL176_07950).
- Deoxyribose <=> 2-Deoxy-D-ribose 5-phosphate. 2-Deoxy-D-ribose 5-phosphate + ADP <=> Deoxyribose + ATP (R02750, EC 2.7.1.15). Catalysed by ribokinase: CL176_02285, rbsK.
- 2-Amino-2-deoxy-D-gluconate => D-Glucosaminate-6-phosphate. 2-Amino-2-deoxy-D-gluconate + Protein N(pi)-phospho-L-histidine <=> D-Glucosaminate-6-phosphate + Protein histidine (R10407, EC 2.7.1.203). Catalysed by D-glucosaminate PTS system EIIB component: CL176_01980; D-glucosaminate PTS system EIIC component: CL176_08735, CL176_01970; D-glucosaminate PTS system EIID component: CL176_08730.

Modules complete in this genome
- PRPP biosynthesis, ribose-5P => PRPP (M00005)
- Pentose phosphate pathway, oxidative phase, glucose-6P => ribulose-5P (M00006)
